A KEGG organism pathway
Organism: Microplitis demolitor (Eukaryotes > Animals > Insects > Hymenoptera)
The steps and any description are KEGG's general ones. This genome's genes are matched to them by orthology.

Interactions and regulation (reference wiring, genes placed by orthology):
  103570380 [AMFR] activates the complex of RpL40 group (RpL40, RpS27A, 106693263 [RP-S27Ae], Ubi-p63E) + Marf group (Marf, Miro, Tom70, 103570774 [FKBP8]) by ubiquitination.
  Smurf activates the complex of RpL40 group + Marf group by ubiquitination.
  103573177 [MARCH5] activates the complex of RpL40 group + Marf group by ubiquitination.
  103571063 [AMBRA1] activates Pink1 and HUWE1.
  Pink1 activates 103574999 [BCL2L1] by phosphorylation.
  103574999 [BCL2L1] inhibits 103571853 [PGAM5].
  103571853 [PGAM5] inhibits 103569271 [FUNDC1] by dephosphorylation.
  103569271 [FUNDC1] binds Atg8a/103575687 [MAP1LC].
  HUWE1 activates the complex of RpL40 group + Marf group by ubiquitination.
  The complex of Pink1 + 103575235 [TOM40]/103579565 [TOM40] + Tom70 + Tom20 + Tom7 activates 103574424 [SIAH1], ari-1/103580886 [ARIH1] and Atg6.
  The complex of Pink1 + 103575235 [TOM40]/103579565 [TOM40] + Tom70 + Tom20 + Tom7 activates park by phosphorylation.
  ari-1/103580886 [ARIH1] activates the complex of RpL40 group + Marf group by ubiquitination.
  103574424 [SIAH1] activates the complex of RpL40 group + Marf group by ubiquitination.
  park activates the complex of RpL40 group + Marf group by ubiquitination.
  park inhibits Marf.
  Marf binds Opa1.
  Mul1 activates the complex of RpL40 group + Marf group by ubiquitination.
  IKKepsilon activates ref(2)P by phosphorylation.
  ref(2)P binds Atg8a/103575687 [MAP1LC].
  Usp30 inhibits Marf group.
  Marf group binds ref(2)P.
  CkIIalpha/CkIIbeta inhibits 103569271 [FUNDC1] by phosphorylation.
  Src64B inhibits 103569271 [FUNDC1] by phosphorylation.
  BNIP3 binds Atg8a/103575687 [MAP1LC].
  Ras85D/Ras64B/103576496 [MRAS] indirectly activates sima.
  sima induces expression of BNIP3.
  eIF2alpha activates crc.
  crc induces expression of park.
  bsk activates Jra by phosphorylation.
  103570774 [FKBP8] binds Atg8a/103575687 [MAP1LC].
  Mul1 binds Atg8a/103575687 [MAP1LC].
  103577799 [SAM50] binds Atg8a/103575687 [MAP1LC].
  Phb2/103578584 [PHB2] binds Atg8a/103575687 [MAP1LC].
  103569582 [MTX]/103578520 [MTX] binds Atg8a/103575687 [MAP1LC].
  Rabex-5 activates Rab5.
  The complex of Mon1 + Ccz1 activates Rab7.
  park indirectly activates Mitf.
  Fis1 activates Tbc1d15-17.
  Tbc1d15-17 activates Rab7.

Genes:
  103571063: uncharacterized protein LOC103571063 [K17985]
  Pink1 (103580166): serine/threonine-protein kinase PINK1, mitochondrial [K05688; EC 2.7.11.1]
  Tom7 (103578516): mitochondrial import receptor subunit TOM7 homolog [K17771]
  103575235: mitochondrial import receptor subunit TOM40 homolog 1-like [K11518]
  103579565: mitochondrial import receptor subunit TOM40 homolog 1 [K11518]
  Tom20 (103569495): mitochondrial import receptor subunit TOM20 homolog [K17770]
  Tom70 (103577863): mitochondrial import receptor subunit TOM70 [K17768]
  park (103579205): E3 ubiquitin-protein ligase parkin isoform X1 [K04556; EC 2.3.2.31]
  103573177: E3 ubiquitin-protein ligase MARCH5 isoform X1 [K10660; EC 2.3.2.27]
  Smurf (103576578): E3 ubiquitin-protein ligase SMURF2 [K04678; EC 2.3.2.26]
  103570380: E3 ubiquitin-protein ligase AMFR [K10636; EC 2.3.2.36]
  Mul1 (103572187): mitochondrial ubiquitin ligase activator of nfkb 1-A [K15688; EC 2.3.2.27]
  HUWE1 (103569128): E3 ubiquitin-protein ligase HUWE1 isoform X1 [K10592; EC 2.3.2.26]
  103574424: E3 ubiquitin-protein ligase SIAH1 [K04506; EC 2.3.2.27]
  ari-1 (103574997): protein ariadne-1 [K11968; EC 2.3.2.31]
  103580886: E3 ubiquitin-protein ligase arih1 [K11968; EC 2.3.2.31]
  Marf (103574440): transmembrane GTPase Marf [K06030; EC 3.6.5.-]
  Miro (103579037): mitochondrial Rho GTPase isoform X1 [K07870; EC 3.6.5.-]
  RpL40 (103570136): ubiquitin-60S ribosomal protein L40 [K02927]
  RpS27A (103568958): ubiquitin-40S ribosomal protein S27a [K02977]
  106693263: ubiquitin-40S ribosomal protein S27a [K02977]
  Ubi-p63E (103574248): polyubiquitin-A [K08770]
  ref(2)P (103580684): sequestosome-1 [K14381]
  IKKepsilon (103579561): serine/threonine-protein kinase TBK1 [K05410; EC 2.7.11.10]
  Atg8a (103578610): gamma-aminobutyric acid receptor-associated protein [K08341]
  103575687: microtubule-associated proteins 1A/1B light chain 3A [K10435]
  Atg6 (103578863): beclin-1-like protein isoform X1 [K08334]
  Usp30 (103570861): ubiquitin carboxyl-terminal hydrolase 30 homolog [K11851; EC 3.4.19.12]
  103574999: uncharacterized protein LOC103574999 [K04570]
  103571853: serine/threonine-protein phosphatase PGAM5, mitochondrial [K15637; EC 3.1.3.16]
  CkIIalpha (103568907): casein kinase II subunit alpha isoform X1 [K03097; EC 2.7.11.1]
  CkIIbeta (103580509): casein kinase II subunit beta isoform X1 [K03115]
  Src64B (103579737): tyrosine-protein kinase Src64B isoform X1 [K05704; EC 2.7.10.2]
  103569271: FUN14 domain-containing protein 2 [K17986]
  BNIP3 (103570481): BCL2/adenovirus E1B 19 kDa protein-interacting protein 3 [K15464]
  103570774: peptidyl-prolyl cis-trans isomerase FKBP8 [K09574; EC 5.2.1.8]
  103577799: sorting and assembly machinery component 50 homolog [K07277]
  103578584: prohibitin-2 [K17081]
  Phb2 (106693070): prohibitin-2-like [K17081]
  103569582: metaxin-1 isoform X1 [K17776]
  103578520: metaxin-2 [K17776]
  eIF2alpha (103568481): eukaryotic translation initiation factor 2 subunit 1 [K03237]
  crc (103572891): activating transcription factor of chaperone isoform X1 [K04374]
  bsk (103571069): stress-activated protein kinase JNK [K04440; EC 2.7.11.24]
  Jra (103568136): transcription factor AP-1 [K04448]
  Ras85D (103574934): ras-like protein 1 [K07827]
  103576496: ras-related protein M-Ras [K07831]
  Ras64B (103570800): ras-like protein 2 [K07830]
  sima (103575904): hypoxia-inducible factor 1-alpha isoform X1 [K08268]
  foxo (103576110): forkhead box protein O [K09408]
  106693307: forkhead box protein O-like [K09408]
  Mitf (103569707): microphthalmia-associated transcription factor isoform X1 [K09455]
  Rabex-5 (103572144): rab5 GDP/GTP exchange factor [K20131]
  Rab5 (103576885): ras-related protein Rab-5B [K07888, K07889]
  Mon1 (103570621): vacuolar fusion protein MON1 homolog [K20195]
  Ccz1 (103575160): vacuolar fusion protein CCZ1 homolog [K27045]
  Rab7 (103579406): ras-related protein Rab-7a [K07897; EC 3.6.5.2]
  Tbc1d15-17 (103573589): TBC1 domain family member 15 [K20168]
  Fis1 (103572096): mitochondrial fission 1 protein [K17969]
  Atg9 (103579579): autophagy-related protein 9A isoform X1 [K17907]
  Opa1 (103577914): dynamin-like 120 kDa protein, mitochondrial isoform X1 [K17079; EC 3.6.5.5]
  TER94 (103572669): transitional endoplasmic reticulum ATPase TER94 isoform X2 [K13525]
  103576991: transitional endoplasmic reticulum ATPase TER94-like [K13525]

This pathway is Mitophagy - animal - Microplitis demolitor.
KEGG pathway mdl04137
Class: Cellular Processes > Transport and catabolism

Mitochondria act as the energy powerhouse of the cell, and are essential for eukaryotic cells to grow and function normally. However, deleterious byproducts of oxidative phosphorylation process called reactive oxidative species (ROS) lead to mitochondrial dysfunction. If the damage is too excessive to be repaired, such mitochondria are selectively recognized and targeted for degradation by a specific mode of autophagy, termed mitophagy. The loss of the mitochondrial membrane potential can induce mitophagy, involving the kinase PINK1 and the E3 ligase Parkin. PINK1 serves as the sensor for the mitochondrial depolarization and recruits Parkin, followed by ubiquitin-dependent recruitment of mitophagy receptors. There are also several PINK1/Parkin-independent mitophagy pathways, in which a group of LIR-containing receptors are required in response to different stimuli. Mitophagy contributes to the maintenance of a healthy mitochondrial network and the prevention of programmed cell death.
